FAD biosynthesis in Vagococcus teuberi

Class: Cofactor biosynthesis. Proteins placed by automatic annotation (unreviewed entries).

Sub-pathway: FAD from FMN
Step 1 of 1: FAD synthase (EC 2.7.7.2); riboflavin kinase (EC 2.7.1.26). Genes: BHY08_03635 (A0A1J0A4Z0)
  FMN + ATP + H(+) = FAD + diphosphate [RHEA:17237]
  riboflavin + ATP = FMN + ADP + H(+) [RHEA:14357]
